# Starch and sucrose metabolism - Triticum urartu (red wild einkorn wheat)
KEGG pathway tua00500
Organism: Triticum urartu (red wild einkorn wheat) (Eukaryotes > Plants > Monocots > Grass family)
Projected from a reference pathway through KEGG orthologs, so not all of it need apply to this organism.
Class: Metabolism > Carbohydrate metabolism

Glycogen biosynthesis, glucose-1P => glycogen/starch (module M00854, complete in this genome):
(1) D-Glucose 1-phosphate => UDP-glucose. UTP + D-Glucose 1-phosphate <=> Diphosphate + UDP-glucose (R00289, EC 2.7.7.9). Catalysed by UTP--glucose-1-phosphate uridylyltransferase: 125510368.
(2) UDP-glucose => Amylose. UDP-glucose + Amylose <=> UDP + Amylose (R00292, EC 2.4.1.242). Catalysed by granule-bound starch synthase: 125524718, 125539071.
(3) From the substrate of step 1: D-Glucose 1-phosphate => ADP-glucose. ATP + D-Glucose 1-phosphate <=> Diphosphate + ADP-glucose (R00948, EC 2.7.7.27). Catalysed by glucose-1-phosphate adenylyltransferase: 125518526, 125530627, 125530792, 125530814.
(4) ADP-glucose => Amylose. ADP-glucose + Amylose <=> ADP + Amylose (R02421, EC 2.4.1.21, 2.4.1.242). Catalysed by starch synthase: 125514636, 125522385, SS4 (125526022), SS1 (125530989), 125539765, 125550164, 125554451; granule-bound starch synthase: 125524718, 125539071.
(5) Amylose <=> Starch (R02110, EC 2.4.1.18). Catalysed by 1,4-alpha-glucan branching enzyme: 125520154, 125522088, EMB2729 (125524313), 125525763, 125530593, 125538015, 125538390.

Glycogen degradation, glycogen => glucose-6P (module M00855, partly present):
(1) Starch => D-Glucose 1-phosphate. Starch + Orthophosphate <=> Amylose + D-Glucose 1-phosphate (R02111, EC 2.4.1.1). Catalysed by glycogen phosphorylase: 125510650, 125545307, 125548828; 4-alpha-glucanotransferase: DPE2 (125535817), DPE1 (125536156).
(2) D-Glucose 1-phosphate <=> D-Glucose 6-phosphate (R08639, EC 5.4.2.2). Catalysed by phosphoglucomutase: LOC125531227 (125531227).

Further reactions:
- Starch => Maltodextrin. Starch + n H2O <=> (n+1) Maltodextrin (R11261, EC 3.2.1.68). Catalysed by isoamylase: ISA3 (125509604), DBE1 (125516895), ISA1 (125518006).
- D-Glucose => D-Glucose 6-phosphate. ATP + D-Glucose <=> ADP + D-Glucose 6-phosphate (R00299, EC 2.7.1.1). Catalysed by hexokinase: 125526483, HXK3 (125534671), 125534808, 125542912, 125544639, 125544728, 125544733, 125546071, 125551654.
- alpha,alpha-Trehalose => D-Glucose. alpha,alpha-Trehalose + H2O <=> 2 D-Glucose (R00010, EC 3.2.1.28). Catalysed by alpha,alpha-trehalase: TRE1 (125510156).
- D-Glucose 6-phosphate <=> D-Fructose 6-phosphate (R00771, EC 5.3.1.9). Catalysed by glucose-6-phosphate isomerase: PGI1 (125509611), 125544371.
- UDP-glucose + D-Glucose 6-phosphate => alpha,alpha'-Trehalose 6-phosphate. UDP-glucose + alpha-D-Glucose 6-phosphate <=> UDP + alpha,alpha'-Trehalose 6-phosphate (R02737, EC 2.4.1.15). Catalysed by trehalose 6-phosphate synthase/phosphatase: LOC125508497 (125508497), LOC125524826 (125524826), LOC125524866 (125524866), LOC125544762 (125544762), 125546314, 125546340, LOC125552409 (125552409).
- alpha,alpha'-Trehalose 6-phosphate => alpha,alpha-Trehalose. alpha,alpha'-Trehalose 6-phosphate + H2O <=> alpha,alpha-Trehalose + Orthophosphate (R02778, EC 3.1.3.12). Catalysed by trehalose 6-phosphate phosphatase: 125509190, 125513172, 125514026, 125514567, 125521699, 125533859, 125533861, 125536164, 125541218, 125541219, 125542747; trehalose 6-phosphate synthase/phosphatase: LOC125508497, LOC125524826, LOC125524866, LOC125544762, 125546314, 125546340, LOC125552409.
- Cellobiose => D-Glucose. Cellobiose + H2O <=> 2 D-Glucose (R00306, EC 3.2.1.21). Catalysed by beta-glucosidase: LOC125509768 (125509768), 125509774, LOC125509999 (125509999), LOC125510002 (125510002), LOC125510619 (125510619), LOC125519523 (125519523), 125519601, LOC125519850 (125519850), LOC125521421 (125521421), LOC125522028 (125522028), LOC125522552 (125522552), 125522648, LOC125528364 (125528364), 125530822, 125530823, LOC125534587 (125534587), LOC125535564 (125535564), LOC125538702 (125538702), LOC125538703 (125538703), LOC125540120 (125540120), LOC125540121 (125540121), LOC125543536 (125543536), LOC125545133 (125545133), BGLU42 (125545521), LOC125545854 (125545854), LOC125545855 (125545855), LOC125545857 (125545857), LOC125545858 (125545858), LOC125552499 (125552499), LOC125552510 (125552510); beta-glucosidase: 125510617, 125510618, 125531234, 125541460, 125544924, 125544938, 125548271; beta-glucosidase: 125524825, 125531158, 125535217, 125535900, 125539180, 125544391, 125547483, 125550356, 125550357.
- Cellulose => Cellodextrin. Cellulose + H2O <=> Cellulose + Cellodextrin (R11307, EC 3.2.1.4). Catalysed by endoglucanase: GH9A4 (125512687), 125514521, 125515775, 125523104, 125526761, 125534491, 125534495, 125538730, 125538871, 125541743, 125543255, 125546780, 125550555, 125551532, 125555681, 125555782, 125556479, 125556482.
- Cellodextrin => Cellobiose + D-Glucose. Cellodextrin + (n-2) H2O <=> (n-2) D-Glucose + Cellobiose (R02887, EC 3.2.1.21). Catalysed by beta-glucosidase: LOC125509768, 125509774, LOC125509999, LOC125510002, LOC125510619, LOC125519523, 125519601, LOC125519850, LOC125521421, LOC125522028, LOC125522552, 125522648, LOC125528364, 125530822, 125530823, LOC125534587, LOC125535564, LOC125538702, LOC125538703, LOC125540120, LOC125540121, LOC125543536, LOC125545133, BGLU42, LOC125545854, LOC125545855, LOC125545857, LOC125545858, LOC125552499, LOC125552510; beta-glucosidase: 125510617, 125510618, 125531234, 125541460, 125544924, 125544938, 125548271; beta-glucosidase: 125524825, 125531158, 125535217, 125535900, 125539180, 125544391, 125547483, 125550356, 125550357.
- Cellodextrin <=> Cellobiose (R11308, EC 3.2.1.4). Catalysed by endoglucanase: GH9A4, 125514521, 125515775, 125523104, 125526761, 125534491, 125534495, 125538730, 125538871, 125541743, 125543255, 125546780, 125550555, 125551532, 125555681, 125555782, 125556479, 125556482.
- ADP-glucose => D-Glucose 1-phosphate. ADP-glucose + H2O <=> AMP + D-Glucose 1-phosphate (R00951, EC 3.6.1.21). Catalysed by ADP-sugar diphosphatase: NUDX14 (125520974).
- Starch <=> Dextrin + Maltose (R02112, EC 3.2.1.1, 3.2.1.2). Catalysed by alpha-amylase: 125509554, 125511094, 125514738, 125514852, 125514853, 125521838, 125530793, AMY2 (125537966), AMY3 (125544380); beta-amylase: LOC125506355 (125506355), LOC125511668 (125511668), BMY2 (125513403), 125513690, 125513710, CT-BMY (125514340), LOC125529420 (125529420), BAM5 (125529422), 125536766, 125536769, 125536772, 125536775, BAM2 (125550161).
- Maltose => D-Glucose. Maltose + H2O <=> 2 D-Glucose (R00028, EC 3.2.1.20). Catalysed by alpha-glucosidase: 125525958, 125530010, 125534475.
- Maltose => D-Glucose + Amylose. Amylose + n D-Glucose <=> n Maltose (R05196, EC 2.4.1.25). Catalysed by 4-alpha-glucanotransferase: DPE2, DPE1.
- Maltodextrin => Maltose. Maltodextrin + H2O <=> Maltose (R11262, EC 3.2.1.1, 3.2.1.2). Catalysed by alpha-amylase: 125509554, 125511094, 125514738, 125514852, 125514853, 125521838, 125530793, AMY2, AMY3; beta-amylase: LOC125506355, LOC125511668, BMY2, 125513690, 125513710, CT-BMY, LOC125529420, BAM5, 125536766, 125536769, 125536772, 125536775, BAM2.
- UDP-glucose => Sucrose 6'-phosphate. UDP-glucose + D-Fructose 6-phosphate <=> UDP + Sucrose 6'-phosphate (R00766, EC 2.4.1.14). Catalysed by sucrose-phosphate synthase: LOC125516743 (125516743), LOC125523678 (125523678), LOC125542318 (125542318), SPS3F (125545737), LOC125550787 (125550787).
- Sucrose 6'-phosphate => Sucrose. Sucrose 6'-phosphate + H2O <=> Sucrose + Orthophosphate (R00805, EC 3.1.3.24). Catalysed by sucrose-6-phosphatase: 125506719, 125549218.
- Sucrose => D-Glucose + D-Fructose. Sucrose + H2O <=> D-Fructose + D-Glucose (R00801, EC 3.2.1.20, 3.2.1.26). Catalysed by alpha-glucosidase: 125525958, 125530010, 125534475; beta-fructofuranosidase: 125511474, 125534207, 125534208, 125538040, 125538841, 125539190, 125547611, 125547616, 125547619, 125554585; beta-fructofuranosidase: 125512549, LOC125512552 (125512552), LOC125517164 (125517164), LOC125538026 (125538026), LOC125538477 (125538477), LOC125543939 (125543939), 125550806, LOC125550807 (125550807), LOC125551875 (125551875).
- D-Fructose => D-Fructose 6-phosphate. ATP + D-Fructose <=> ADP + D-Fructose 6-phosphate (R00760, EC 2.7.1.1, 2.7.1.4). Catalysed by hexokinase: 125526483, HXK3, 125534808, 125542912, 125544639, 125544728, 125544733, 125546071, 125551654; fructokinase: 125506294, 125506295, 125509930, 125509967, 125519985, 125525921, 125543678.
- D-Fructose + UDP-glucose => Sucrose. UDP-glucose + D-Fructose <=> UDP + Sucrose (R00806, EC 2.4.1.13). Catalysed by sucrose synthase: 125508666, 125518000, 125521237, 125525176, 125531634, 125536293, 125539442, 125551720.
- Sucrose 6-phosphate => D-Fructose + D-Glucose 6-phosphate. Sucrose 6-phosphate + H2O <=> D-Fructose + D-Glucose 6-phosphate (R03921, EC 3.2.1.26). Catalysed by beta-fructofuranosidase: 125511474, 125534207, 125534208, 125538040, 125538841, 125539190, 125547611, 125547616, 125547619, 125554585; beta-fructofuranosidase: 125512549, LOC125512552, LOC125517164, LOC125538026, LOC125538477, LOC125543939, 125550806, LOC125550807, LOC125551875.
- 1,3-beta-D-Glucan => D-Glucose. 1,3-beta-D-Glucan + H2O <=> D-Glucose + 1,3-beta-D-Glucan (R00308, EC 3.2.1.39). Catalysed by glucan endo-1,3-beta-glucosidase 1/2/3: 125537256, 125552494; glucan endo-1,3-beta-glucosidase 4: 125508836, 125513373, 125552530; glucan endo-1,3-beta-glucosidase 5/6: 125509588, 125509621, 125513455, 125530064.
- beta-D-Glucoside => D-Glucose. beta-D-Glucoside + H2O <=> D-Glucose + ROH (R03527, EC 3.2.1.21). Catalysed by beta-glucosidase: LOC125509768, 125509774, LOC125509999, LOC125510002, LOC125510619, LOC125519523, 125519601, LOC125519850, LOC125521421, LOC125522028, LOC125522552, 125522648, LOC125528364, 125530822, 125530823, LOC125534587, LOC125535564, LOC125538702, LOC125538703, LOC125540120, LOC125540121, LOC125543536, LOC125545133, BGLU42, LOC125545854, LOC125545855, LOC125545857, LOC125545858, LOC125552499, LOC125552510; beta-glucosidase: 125510617, 125510618, 125531234, 125541460, 125544924, 125544938, 125548271; beta-glucosidase: 125524825, 125531158, 125535217, 125535900, 125539180, 125544391, 125547483, 125550356, 125550357.

Compounds on the reference map, across all species:
UDP-glucose; D-Glucose; D-Fructose 6-phosphate; Sucrose; D-Glucose 6-phosphate; D-Fructose; D-Glucose 1-phosphate; Cellobiose; Maltose; Isomaltose; Starch; Dextran; GDP-glucose; ADP-glucose; CDP-glucose; beta-D-Glucose 1-phosphate; alpha,alpha'-Trehalose 6-phosphate; Amylose; Dextrin; Cellulose; beta-D-Glucoside; 1,3-beta-D-Glucan; Cyclomaltodextrin; alpha,alpha-Trehalose; alpha-D-Glucose 1,6-bisphosphate; Levanbiose; Cellodextrin; Maltodextrin; Sucrose 6'-phosphate; Maltose 6'-phosphate; (2,1-beta-D-Fructosyl)n; 6-Phospho-beta-D-glucosyl-(1,4)-D-glucose; 3-Ketosucrose; Levan; 1-alpha-D-[(1->4)-alpha-D-Glucosyl](n-1)-alpha-D-glucopyranoside; Sucrose 6-phosphate; alpha-Maltose 1-phosphate

Modules complete in this genome:
- Glycogen biosynthesis, glucose-1P => glycogen/starch (M00854)

Related pathways:
- Glycolysis / Gluconeogenesis; Amino sugar and nucleotide sugar metabolism
